A KEGG organism pathway
Organism: Linepithema humile (Argentine ant) (Eukaryotes > Animals > Insects > Hymenoptera)
Derived from the reference map by orthology, which does not show that the pathway is active here.

[Reaction sequence 1]
Step 1: L-Tyrosine <=> 3-(4-Hydroxyphenyl)pyruvate. L-Tyrosine + 2-Oxoglutarate <=> 3-(4-Hydroxyphenyl)pyruvate + L-Glutamate (R00734, EC 2.6.1.1, 2.6.1.5). Catalysed by tyrosine aminotransferase: Tat (105674354); aspartate aminotransferase, cytoplasmic: Got1 (105677263); aspartate aminotransferase, mitochondrial: Got2 (105667557).
Step 2: 3-(4-Hydroxyphenyl)pyruvate => Homogentisate. 3-(4-Hydroxyphenyl)pyruvate + Oxygen <=> Homogentisate + CO2 (R02521, EC 1.13.11.27). Catalysed by 4-hydroxyphenylpyruvate dioxygenase: Hpd (105673187).
Step 3: Homogentisate => 4-Maleylacetoacetate. Homogentisate + Oxygen <=> 4-Maleylacetoacetate (R02519, EC 1.13.11.5). Catalysed by homogentisate 1,2-dioxygenase: hgo (105668448).
Step 4: 4-Maleylacetoacetate <=> 4-Fumarylacetoacetate (R03181, EC 5.2.1.2). Catalysed by maleylacetoacetate isomerase: 105677142.
Step 5: 4-Fumarylacetoacetate => Acetoacetate + Fumarate. Acetoacetate + Fumarate <=> 4-Fumarylacetoacetate + H2O (R01364, EC 3.7.1.2). Catalysed by fumarylacetoacetase: Faa (105676264).

[Reaction sequence 2 (genes listed for only part of it)]
Step 1: L-Tyrosine => 3,4-Dihydroxy-L-phenylalanine. Tetrahydrobiopterin + L-Tyrosine + Oxygen <=> 3,4-Dihydroxy-L-phenylalanine + Dihydrobiopterin + H2O (R01815, EC 1.14.16.2). Catalysed by tyrosine 3-monooxygenase: ple (105678075).
Step 2: 3,4-Dihydroxy-L-phenylalanine => Dopamine. 3,4-Dihydroxy-L-phenylalanine <=> Dopamine + CO2 (R02080, EC 4.1.1.28). Catalysed by aromatic-L-amino-acid/L-tryptophan decarboxylase: Ddc (105674352), 105674490.
Step 3: Dopamine => L-Noradrenaline. Dopamine + 2 Ascorbate + Oxygen <=> L-Noradrenaline + 2 Monodehydroascorbate + H2O (R02535, EC 1.14.17.1). Catalysed by dopamine beta-monooxygenase: Tbh (105668349).
Step 4: L-Noradrenaline => L-Adrenaline. Reaction R02533. No gene is listed for this step.

[Further reactions]
* L-Tyrosine => Tyramine. L-Tyrosine <=> Tyramine + CO2 (R00736, EC 4.1.1.28). Catalysed by aromatic-L-amino-acid/L-tryptophan decarboxylase: Ddc, 105674490.
* 3,4-Dihydroxyphenylethyleneglycol <=> 3,4-Dihydroxymandelaldehyde. 3,4-Dihydroxyphenylethyleneglycol + NAD+ <=> 3,4-Dihydroxymandelaldehyde + NADH + H+ (R04880, EC 1.1.1.1). Catalysed by S-(hydroxymethyl)glutathione dehydrogenase / alcohol dehydrogenase: Fdh (105673697).

[Other genes on the map]
* 105673960: aromatic-L-amino-acid decarboxylase-like [K22329; EC 4.1.1.25]
* 105673962: tyrosine decarboxylase-like [K22329; EC 4.1.1.25]

This pathway is Tyrosine metabolism - Linepithema humile (Argentine ant).
KEGG pathway lhu00350
Class: Metabolism > Amino acid metabolism

[Modules complete in this genome]
* Tyrosine degradation, tyrosine => homogentisate (M00044)
